Organism: Eragrostis curvula

Inferred computationally, by protein orthology, from the curated rice pathway; names of forms and residue numbers follow that pathway's proteins.

Steps (the source gives no order; links and order are inferred where one step's product is used by another):

Step 1: Export of Fe(II)-NA from xylem cell to extracellular space
Equation: Fe(II)-NA [cytosol] → Fe(II)-NA [extracellular region]
Where:
  Fe(II)-NA = complex of nicotianamine, Fe2+
  nicotianamine = (S,S,S)-nicotianamine
Next: step 2

Step 2: Import of Fe(II)-NA from extracelluar space to phloem cell
Equation: Fe(II)-NA [extracellular region] → Fe(II)-NA [cytosol]
Catalyst: EJB05_20550 [plasma membrane], iron-nicotianamine transmembrane transporter activity
Next: step 1

Step 3: DMA efflux mediated by TOM1
Equation: 2'-deoxymugineic acid [cytosol] → 2'-deoxymugineic acid [extracellular region]
Catalyst: Homologues of TOM1 [plasma membrane], transmembrane transporter activity
Where:
  Homologues of TOM1 = any of EJB05_55009, EJB05_02120, EJB05_02121
Follows, from another pathway: Synthesis of DMA

Step 4: Fe(III)-DMA influx through YSL16 membrane transporter
Equation: Fe(III)-DMA [extracellular region] → Fe(III)-DMA [cytosol]
Catalyst: EJB05_38527 [plasma membrane], iron chelate transmembrane transporter activity
Where:
  Fe(III)-DMA = complex of 2'-deoxymugineic acid, Fe3+

Step 5: Fe(II) influx through IRT1 membrane transporter
Equation: Fe2+ [extracellular region] → Fe2+ [cytosol]

Step 6: Fe(II) influx through IRT2 membrane transporter
Equation: Fe2+ [extracellular region] → Fe2+ [cytosol]
Catalyst: EJB05_05275 [plasma membrane], zinc ion transmembrane transporter activity

Step 7: Fe(II) influx through NRAMP1 membrane transporter
Equation: Fe2+ [extracellular region] → Fe2+ [cytosol]
Catalyst: Homologues of NRAMP1 [plasma membrane], iron ion transmembrane transporter activity
Where:
  Homologues of NRAMP1 = any of EJB05_51679, EJB05_13214

Step 8: Export of Fe(II) from xylem cell to extracellular space
Equation: Fe2+ [cytosol] → Fe2+ [extracellular region]

Step 9: Import of Fe(II) from extracellular space to phloem cell
Equation: Fe2+ [extracellular region] → Fe2+ [cytosol]
Catalyst: EJB05_05275 [plasma membrane], zinc ion transmembrane transporter activity

Step 10: DMA efflux mediated by TOM2
Equation: 2'-deoxymugineic acid [cytosol] → 2'-deoxymugineic acid [extracellular region]
Catalyst: Homologues of TOM2 [plasma membrane], transmembrane transporter activity
Where:
  Homologues of TOM2 = any of EJB05_29687, EJB05_02125, EJB05_02116, EJB05_55008
Follows, from another pathway: Synthesis of DMA

Genes (12): EJB05_02116, EJB05_02120, EJB05_02121, EJB05_02125, EJB05_05275, EJB05_13214, EJB05_20550, EJB05_29687, EJB05_38527, EJB05_51679, EJB05_55008, EJB05_55009

Pathway: Iron uptake and transport in root vascular system
Plant Reactome R-ECU-9025727; GO: iron ion transport (GO:0006826)

Parent pathway: Response to iron deficiency